1841863.17 (emmamglass/ProbioticsAndWomensHealth): Pantothenate and CoA biosynthesis
Organism: Gordonibacter massiliensis (ex Traore et al. 2017)
12 reactions and 12 genes.
The model file names no subsystems; reactions are grouped by the subsystem or pathway that their identifiers have in BiGG, VMH, KEGG or MetaCyc, so a group may be only a fragment of its pathway.
Identifiers like eyy:EGYY_21810 are KEGG genes, often of other species, which seem to stand in for this genome's matching genes.

1. CoA:apo-[acyl-carrier-protein] pantetheinephosphotransferase, EC 2.7.8.-, 2.7.8.7
   apo-ACP + CoA <-> ACP + Adenosine 3-5-bisphosphate  (cytosol)
   Genes: eyy:EGYY_21810

2. Acetolactate Synthase, EC 2.2.1.6
   2 Pyruvate + H+ -> CO2 + ALCTT  (cytosol)
   Genes: eyy:EGYY_18330 or puf:UFO1_4183 or ele:Elen_1876

3. 2,3-Dihydroxy-3-Methylbutanoate:Nadp+ Oxidoreductase (Isomerizing), EC 1.1.1.86
   ALCTT + NADPH + H+ <-> 2,3-Dihydroxy-isovalerate + NADP  (cytosol)
   Genes: eyy:EGYY_18310

4. 2,3-Dihydroxy-3-methylbutanoate hydro-lyase, EC 4.2.1.9
   2,3-Dihydroxy-isovalerate -> H2O + 3-Methyl-2-oxobutanoate  (cytosol)
   Genes: ele:Elen_1878

5. ATP:pantothenate 4'-phosphotransferase, EC 2.7.1.33, 2.7.1.34
   Pantetheine + ATP <-> Phosphopantetheine + ADP + H+  (cytosol)
   Genes: eyy:EGYY_13200 or gpa:GPA_15510

6. Pantetheine-Phosphate Adenylyltransferase, EC 2.7.7.3
   ATP + Phosphopantetheine -> Dephospho-CoA + PPi  (cytosol)
   Genes: gpa:GPA_06300

7. Dephospho-Coa Kinase, EC 2.7.1.24
   ATP + Dephospho-CoA -> ADP + CoA + H+  (cytosol)
   Genes: gpa:GPA_07720

8. Dephospho-CoA nucleotidohydrolase, EC 3.6.1.9
   H2O + Dephospho-CoA <-> AMP + 2 H+ + Phosphopantetheine  (cytosol)
   Genes: amih:CO731_03398

9. ATP:pantothenate 4'-phosphotransferase, EC 2.7.1.33
   PAN + ATP <-> ADP + H+ + 4-phosphopantothenate  (cytosol)
   Genes: eyy:EGYY_13200 or gpa:GPA_15510

10. (R)-4'-Phosphopantothenate:L-Cysteine Ligase, EC 6.3.2.5
   4-phosphopantothenate + CTP + L-Cysteine -> PPi + CMP + 2 H+ + (R)-4'-Phosphopantothenoyl-L-cysteine  (cytosol)
   Genes: eyy:EGYY_14760

11. N-[(R)-4'-Phosphopantothenoyl]-L-cysteine carboxy-lyase, EC 4.1.1.36
   (R)-4'-Phosphopantothenoyl-L-cysteine + H+ -> Phosphopantetheine + CO2  (cytosol)
   Genes: eyy:EGYY_14760

12. ATP:pantothenate 4'-phosphotransferase, EC 2.7.1.33
   N-Pantothenoylcysteine + ATP <-> ADP + H+ + (R)-4'-Phosphopantothenoyl-L-cysteine  (cytosol)
   Genes: eyy:EGYY_13200 or gpa:GPA_15510

Genes: eyy:EGYY_21810, eyy:EGYY_18310, eyy:EGYY_14760, gpa:GPA_06300, eyy:EGYY_18330, puf:UFO1_4183, ele:Elen_1876, eyy:EGYY_13200, gpa:GPA_15510, gpa:GPA_07720, ele:Elen_1878, amih:CO731_03398